Organism: Zoysia japonica ssp. nagirizaki
Source: MapMan bin assignment (PLAZA 5.0)

Genes assigned to this bin (2):
- Zjn_sc00045.1.g01460.1.sm.mkhc
- Zjn_sc00086.1.g01840.1.sm.mkhc

MapMan bin: Amino acid metabolism > degradation > aromatic amino acid > tyrosine > fumarylacetoacetate hydrolase (FAH)
Identifier: 4.2.8.4.4
Parent bin: Amino acid metabolism > degradation > aromatic amino acid > tyrosine
